Organism: Mus musculus
EC: 1.1.1.-

Reactions catalysed:
17a-Hydroxypregnenolone + NAD => 17-Hydroxyprogesterone + NADH + Hydrogen Ion
Dehydroepiandrosterone + NAD => Androstenedione + NADH + Hydrogen Ion
21-Hydroxypregnenolone + NAD => Deoxycorticosterone + NADH + Hydrogen Ion
Pregnenolone + NAD => Progesterone + NADH + Hydrogen Ion
Cortexolone + Hydrogen Ion + NADH <= 17α,21-Dihydroxypregnenolone + NAD
Cortisol + NADH + Hydrogen Ion <=> 11b,17a,21-Trihydroxypreg-nenolone + NAD

Enzyme or complex: 3-beta-HSD 1 (Short-chain dehydrogenase/reductase family 42E member 1, Sdr42e1, UniProt Q9D665)